Organism: Amborella trichopoda
Source: AmborellaCyc enzyme list, placed on PMN pathways by enzyme name (computationally predicted pathway/genome database)

Reaction steps:
1. an acyl-[acyl-carrier protein] + H2O => a fatty acid + a soluble [acyl-carrier protein] + H+ (EC 3.1.2.14)
   enzyme: acyl-[acp] thioesterase, encoded by V1.0_SCAFFOLD00079.54

Genes (1): V1.0_SCAFFOLD00079.54

Pathway name: acyl-[acyl-carrier protein] thioesterase pathway

Identifier: PWY-5142
Synonyms: acyl-ACP thioesterase pathway; acyl-[acp] thioesterase pathway
Pathway class: Fatty Acid and Lipid Biosynthesis
Linked pathways: a fatty acid -> long-chain fatty acid activation
Evidence in the reference record: computational

Summary (from the reference record of this pathway):
Acyl-ACP thioesterase releases free fatty acids from Acyl-ACPs, synthesized from de novo fatty acid biosynthesis (see fatty acid elongation -- saturated). The reaction terminates fatty acid biosynthesis. In plants, fatty acid biosynthesis occurs in the plastid and thus requires plastid-localized acyl-ACP thioesterases. The main products of acyl-ACP thioesterase are oleate (C18:0) and to a lesser extent palmitate (C16:0) in the vegetative tissues of all plants. The released free fatty acids are re-esterified to coenzyme A in the plastid envelope and exported out of plastid. There are two isoforms of acyl-ACP thioesterase, FatA and FatB. Substrate specificity of these isoforms determines the chain length and level of saturated fatty acids in plants. The highest activity of FatA is with C18:1-ACP. FatA has very low activities towards other acyl-ACPs when compared with C18:1-ACP. FatB has highest activity with C16:0-ACP. It also has significant high activity with C18:1-ACP, followed by C18:0-ACP and C16:1-ACP. Kinetics studies of FatA and FatB indicate that their substrate specificities with different acyl-ACPs came from the Kcat values, rather than from Km. Km values of the two isoforms with different substrates are similar, in the micromolar order. Domain swapping of FatA and FatB indicates the N-terminus of the isoforms determines their substrate specificities[PMID 12061798]. For those plants which predominantly accumulate medium-chain length saturated fatty acids in seeds, they evolved with specialized FatB and/or FatA thioesterases[PMID 11337402]. For example, laurate (12:0) is the predominant seed oil in coconut. Correspondingly, the medium-chain specific acyl-ACP thioesterase activity was detected in coconut seeds.
